A KEGG organism pathway
Organism: Mycolicibacterium sarraceniae (Prokaryotes > Bacteria > Actinomycetota > Mycolicibacterium)
The steps and any description are KEGG's general ones. This genome's genes are matched to them by orthology.

Reactions:
* Ammonia => L-Glutamine. ATP + L-Glutamate + Ammonia <=> ADP + Orthophosphate + L-Glutamine (R00253, EC 6.3.1.2). Catalysed by glutamine synthetase: MSAR_03960, MSAR_31980, glnA_1 (MSAR_35480), glnA_2 (MSAR_35590), glnN (MSAR_46610).
* L-Glutamate <=> Ammonia. L-Glutamate + NAD+ + H2O <=> 2-Oxoglutarate + Ammonia + NADH + H+ (R00243, EC 1.4.1.2). Catalysed by glutamate dehydrogenase: gdh (MSAR_47060).
* L-Glutamate <=> Ammonia. L-Glutamate + NADP+ + H2O <=> 2-Oxoglutarate + Ammonia + NADPH + H+ (R00248, EC 1.4.1.13). Catalysed by glutamate synthase (NADPH) large chain: MSAR_14200, MSAR_43200; glutamate synthase (NADPH) small chain: gltD (MSAR_14190), MSAR_43190.
* L-Glutamine => L-Glutamate. 2 L-Glutamate + NADP+ <=> L-Glutamine + 2-Oxoglutarate + NADPH + H+ (R00114, EC 1.4.1.13). Catalysed by glutamate synthase (NADPH) large chain: MSAR_14200, MSAR_43200; glutamate synthase (NADPH) small chain: gltD, MSAR_43190.
* CO2 => HCO3-. HCO3- + H+ <=> CO2 + H2O (R10092, EC 4.2.1.1). Catalysed by carbonic anhydrase: mtcA2 (MSAR_11200), MSAR_35570, MSAR_45980.

Name of this pathway: Nitrogen metabolism - Mycolicibacterium sarraceniae
KEGG pathway msar00910
Class: Metabolism > Energy metabolism

The biological process of the nitrogen cycle is a complex interplay among different microorganisms catalyzing different reactions, where nitrogen is found in various oxidation states ranging from +5 in nitrate to -3 in ammonia. The core nitrogen cycle involves four reduction pathways and two oxidation pathways. Nitrogen fixation is the process of reducing atmospheric molecular nitrogen to ammonia, a biologically useful reduced form incorporated into amino acids and other vital compounds. The ability of fixing atmospheric nitrogen by the nitrogenase enzyme complex is present in restricted prokaryotes (diazotrophs). The other reduction pathways are assimilatory nitrate reduction and dissimilatory nitrate reduction both for conversion to ammonia, and denitrification. Denitrification is a respiration in which nitrate or nitrite is reduced as a terminal electron acceptor under low oxygen or anoxic conditions, producing gaseous nitrogen compounds (N2, NO and N2O) to the atmosphere. The two oxidation pathways are nitrification and anaerobic ammonium oxidation (anammox). Nitrification is the oxidation of ammonia (NH3) with oxygen into nitrite followed by the oxidation of nitrite into nitrate. The first step is performed by ammonia-oxidizing microorganisms (e.g., Nitrosomonas and Nitrosococcus) and the second step by nitrite-oxidizing microorganisms (e.g., Nitrobacter). Anammox is a biochemical process of oxidizing ammonium (NH4+) into dinitrogen gas (N2) using nitrite as an electron acceptor. It occurs in the anammoxosome, a membrane bound compartment inside the cytoplasm, of anammox bacteria (e.g., Planctomycetes).
